Organism: Trochodendron aralioides
Source: MapMan bin assignment (PLAZA 5.0)

Genes assigned to this bin (1):
- TAR636G2081

MapMan bin: RNA processing > organelle machinery > pre-mRNA splicing > mitochondrial RNA splicing > group-II intron splicing > splicing factor (MISF74)
Identifier: 16.11.4.2.1.12
Parent bin: RNA processing > organelle machinery > pre-mRNA splicing > mitochondrial RNA splicing > group-II intron splicing
